# Protein translocation > nucleus > nucleocytoplasmic transport > nuclear pore complex (NPC) > linker subcomplex

Organism: Helianthus annuus
Source: MapMan bin assignment (PLAZA 5.0)

Protein translocation > nucleus > nucleocytoplasmic transport > nuclear pore complex (NPC) > linker subcomplex > scaffold nucleoporin (NUP93) (1):
- HanXRQChr04g0125091

Protein translocation > nucleus > nucleocytoplasmic transport > nuclear pore complex (NPC) > linker subcomplex > scaffold nucleoporin (NUP88) (2):
HanXRQChr13g0392111, HanXRQChr14g0459831

Identifier: 23.5.1.1.3
Parent bin: Protein translocation > nucleus > nucleocytoplasmic transport > nuclear pore complex (NPC)
Child terms with annotated genes: Protein translocation > nucleus > nucleocytoplasmic transport > nuclear pore complex (NPC) > linker subcomplex > scaffold nucleoporin (NUP93) (1); Protein translocation > nucleus > nucleocytoplasmic transport > nuclear pore complex (NPC) > linker subcomplex > scaffold nucleoporin (NUP88) (2)
